Organism: Barnesiella viscericola DSM 18177 C46, genome GCF_000512915.1 (Bacteroidota); 3 of 8 orthologous groups of one pathway present.

- CysH, Phosphoadenylyl sulfate (PAPS) reductase (COG0175; EC 1.8.4.8): BARVI_RS12260 (WP_025279477.1, 367 aa)
  [thioredoxin]-disulfide + sulfite + adenosine 3',5'-bisphosphate + 2 H(+) = [thioredoxin]-dithiol + 3'-phosphoadenylyl sulfate
- CysE, Serine acetyltransferase (COG1045; EC 2.3.1.30): BARVI_RS07335 (WP_025278607.1, 300 aa)
  L-serine + acetyl-CoA = O-acetyl-L-serine + CoA
- CysK, Cysteine synthase (COG0031; EC 2.5.1.47): BARVI_RS00040 (WP_025277242.1, 315 aa)
  O-acetyl-L-serine + hydrogen sulfide = L-cysteine + acetate
Not found in this genome: CysN (COG2895), MET3 (COG2046), CysC (COG0529), CysJ (COG0369), CysI (COG0155)

Pathway or system: Cysteine biosynthesis.
